EMBL GEMs Algoriphagus ornithinivorans DSM 15282: Reactions with no subsystem
Organism: Algoriphagus ornithinivorans DSM 15282
16 reactions and 13 genes.

- H+ + NADH + Ammonium + Pyruvate → L-Alanine + H2O + NAD+ in the cytosol. L-alanine dehydrogenase (EC 1.4.1.1), encoded by BM073_RS12895 [WP_091654703_1].
- 0.000215957 10-Formyltetrahydrofolate + 0.497466 L-Alanine + 0.000215957 S-Adenosyl-L-methionine + 0.286451 L-Arginine + 0.233442 L-Asparagine + 0.233442 L-Aspartate + 52.4155 ATP + 0.00504062 Calcium + 0.00504062 Chloride + 0.000557809 CoA + 9.68419e-05 Co2+ + 0.129292 CTP + 0.000686609 Cu2+ + 0.0886878 L-Cysteine + 0.0253397 DATP + 0.0261638 DCTP + 0.0261638 DGTP + 0.0253397 DTTP + 0.000215957 FAD + 0.00650293 Fe2+ + 0.00756142 Fe3+ + 0.254849 L-Glutamine + 0.254849 L-Glutamate + 0.59329 Glycine + 0.208303 GTP + 47.0666 H2O + 0.0917461 L-Histidine + 0.281354 L-Isoleucine + 0.189029 Potassium + 0.436303 L-Leucine + 0.332324 L-Lysine + 0.148832 L-Methionine + 0.00840103 Magnesium + 0.000215957 5,10-Methylenetetrahydrofolate + 0.000669178 Mn2+ + 9.68419e-05 Menaquinol 8 + 0.00177318 NAD+ + 0.000432883 NADP+ + 0.179414 L-Phenylalanine + 0.214074 L-Proline + 0.000215957 Pyridoxal 5'-phosphate + 0.000215957 Riboflavin + 0.208977 L-Serine + 0.004201 Sulfate + 0.000215957 5,6,7,8-Tetrahydrofolate + 0.000215957 Thiamine diphosphate + 0.245675 L-Threonine + 0.0550478 L-Tryptophan + 0.133541 L-Tyrosine + 0.0968419 Undecaprenyl-diphospho-N-acetylmuramoyl-(N-acetylglucosamine)-L-ala-D-glu-meso-2,6-diaminopimeloyl-D-ala-D-ala + 0.139553 UTP + 0.409798 L-Valine + 0.000330231 Zinc → 52.2462 ADP + 52.2462 H+ + 52.242 Phosphate + 0.749462 Diphosphate in the cytosol. Biomass reaction, no gene assigned.
- O-Acetyl-L-serine + Thiosulfate → Acetate + S-Sulfo-L-cysteine in the cytosol. CYSS2 (EC 2.5.1.47), encoded by cysM [WP_091652900_1].
- L-Homocysteine + L-Serine → H2O + L Cystathionine in the cytosol. Cystathionine b synthase, no gene assigned.
- H2O + L Cystathionine → 2-Oxobutanoate + L-Cysteine + Ammonium in the cytosol. Cystathionine g lyase, encoded by WP_091649721.1.
- L-Cysteine + H+ + NADPH → L-Alanine + Hydrogen sulfide + NADP+ in the cytosol. Cysteine lyase (nadph), encoded by BM073_RS17280 [WP_091655591_1].
- (S)-3-Hydroxydodecanoyl-CoA ⇌ H2O + Trans Dodec 2 enoyl CoA in the cytosol. 3 hydroxyacyl CoA dehydratase  3 hydroxydodecanoyl CoA, no gene assigned.
- Oxidized glutathione + 2 H2O ⇌ 2 Reduced glutathione + Hydrogen peroxide in the extracellular space. Glutathione peroxidase, encoded by BM073_RS03445 [WP_091650400_1].
- Acetoacetyl-CoA + H+ + NADH ⇌ NAD+ + S 3 Hydroxybutyryl CoA in the cytosol. 3 hydroxyacyl CoA dehydrogenase  acetoacetyl CoA, encoded by BM073_RS08905 [WP_091653372_1] or BM073_RS10665 [WP_091653982_1].
- S 3 Hydroxybutyryl CoA ⇌ Crotonoyl-CoA + H2O in the cytosol. 3 hydroxyacyl CoA dehydratase  3 hydroxybutanoyl CoA, no gene assigned.
- 5-Formamido-1-(5-phospho-D-ribosyl)imidazole-4-carboxamide → H2O + IMP in the cytosol. IMP cyclohydrolase (EC 3.5.4.10), encoded by purH [WP_091648955_1].
- Nicotinate D-ribonucleotide + Diphosphate ⇌ H+ + Nicotinate + 5-Phospho-alpha-D-ribose 1-diphosphate in the cytosol. Nicotinate phosphoribosyltransferase, encoded by BM073_RS02565 [WP_091649925_1].
- 3-Phospho-D-glyceroyl phosphate + ADP ⇌ 3-Phospho-D-glycerate + ATP in the cytosol. Phosphoglycerate kinase, encoded by BM073_RS13750 [WP_091654898_1].
- 3-Phospho-D-glycerate ⇌ D-Glycerate 2-phosphate in the cytosol. Phosphoglycerate mutase (EC 5.4.2.12), encoded by gpmI [WP_091653495_1].
- D-Glucose 6-phosphate + H2O → D-Glucose + Phosphate in the cytosol. PPGKr (EC 3.1.3.9), encoded by BM073_RS03855 [WP_091650616_1].
- D-Fructose → D-Glucose in the cytosol. Xylose isomerase (EC 5.3.1.5), encoded by xylA [WP_091654100_1].